Glycine biosynthesis in Moorena bouillonii PNG

Class: Amino-acid biosynthesis. Proteins placed by automatic annotation (unreviewed entries).

Sub-pathway: glycine from L-serine
Step 1 of 1: glycine hydroxymethyltransferase (EC 2.1.2.1). Genes: glyA (BJP37_29215, A0A1U7N966)
  (6R)-5,10-methylene-5,6,7,8-tetrahydrofolate + glycine + H2O = (6S)-5,6,7,8-tetrahydrofolate + L-serine [RHEA:15481]
